1,6-anhydro-N-acetylmuramate degradation in Stenotrophomonas koreensis

Class: Amino-sugar metabolism. Proteins placed by automatic annotation (unreviewed entries).

Member: anhydro-N-acetylmuramic acid kinase (EC 2.7.1.170). Genes: anmK (ABB25_09615, A0A0R0BJV5)
  1,6-anhydro-N-acetyl-beta-muramate + ATP + H2O = N-acetyl-D-muramate 6-phosphate + ADP + H(+) [RHEA:24952]
